# RNA polymerase - Proteiniphilum propionicum
KEGG pathway proj03020
Organism: Proteiniphilum propionicum (Prokaryotes > Bacteria > Bacteroidota > Proteiniphilum)
Derived from the reference map by orthology, which does not show that the pathway is active here.
Only part of this genome's gene assignments is listed here.
Class: Genetic Information Processing > Transcription

[Genes]
  rpoB (KDN43_01830): DNA-directed RNA polymerase subunit beta [K03043; EC 2.7.7.6]
  rpoC (KDN43_01835): DNA-directed RNA polymerase subunit beta' [K03046; EC 2.7.7.6]
